Organism: Musa acuminata
Source: MapMan bin assignment (PLAZA 5.0)

Outer membrane TOM system (19):
Ma08_g01520, Ma06_g33530, Ma02_g02190, Ma09_g26970, Ma04_g31570, Ma09_g14270, Ma09_g05390, Ma02_g11380, Ma08_g28400, Ma10_g05010, Ma08_g00740, Ma10_g18580, Ma08_g09010, Ma11_g07920, Ma03_g17110, Ma09_g09350, Ma10_g12950, Ma02_g13460, Ma11_g06490

Outer membrane SAM insertion system (3):
Ma01_g09020, Ma04_g19250, Ma05_g14180

Inner membrane TIM system (17):
Ma01_g07190, Ma02_g11810, Ma03_g08260, Ma04_g23810, Ma04_g35270, Ma04_g36970, Ma06_g17330, Ma06_g27320, Ma08_g07900, Ma08_g17980, Ma09_g09620, Ma09_g12100, Ma09_g27230, Ma10_g09250, Ma10_g21990, Ma11_g10250, Ma11_g18090

Inner membrane TIM22 insertion system (13):
Ma05_g27270, Ma10_g26530, Ma09_g01170, Ma05_g12610, Ma08_g21990, Ma06_g07720, Ma04_g20870, Ma10_g14050, Ma06_g16480, Ma03_g13880, Ma10_g01460, Ma10_g06010, Ma08_g02380

Inner membrane presequence-dependent insertion system (2):
Ma08_g11630, Ma11_g03190

MapMan bin: Protein translocation > mitochondrion
Identifier: 23.2
Parent bin: Protein translocation
Child terms with annotated genes: Protein translocation > mitochondrion > outer mitochondrion membrane TOM translocation system (19); Protein translocation > mitochondrion > outer mitochondrion membrane SAM insertion system (3); Protein translocation > mitochondrion > inner mitochondrion membrane TIM translocation system (17); Protein translocation > mitochondrion > inner mitochondrion membrane TIM22 insertion system (13); Protein translocation > mitochondrion > inner mitochondrion membrane presequence-dependent insertion system (2)
